Organism: Zea mays NC358
Source: MaizeGDB_E2P2_NC358 E2P2 pathway table (computationally predicted pathway/genome database)
The source copy stores no step order; order and directions below are inferred from shared metabolites.

Reactions in order:
1. a carboxy-adenylated [small subunit of molybdopterin synthase] + a [molybdopterin synthase sulfurtransferase]-S-sulfanyl-L-cysteine + a reduced two electron carrier => a thiocarboxylated [small subunit of molybdopterin synthase] + a [molybdopterin synthase sulfurtransferase]-L-cysteine + AMP + an oxidized electron carrier + H+ (EC 2.8.1.11)
   enzyme: molybdopterin synthase sulfurtransferase, encoded by Zm00037ab074900, Zm00037ab074910, Zm00037ab190400, Zm00037ab379450
   follows step 5
2. S-adenosyl-L-methionine + GTP + a reduced two electron carrier => (8S)-3',8-cyclo-7,8-dihydroguanosine 5'-triphosphate + L-methionine + 5'-deoxyadenosine + an oxidized electron carrier + H+ (EC 4.1.99.22)
   enzyme: GTP 3',8-cyclase, encoded by Zm00037ab081080, Zm00037ab247270
3. (8S)-3',8-cyclo-7,8-dihydroguanosine 5'-triphosphate => cyclic pyranopterin phosphate + diphosphate (EC 4.6.1.17)
   enzyme: cyclic pyranopterin monophosphate synthase, encoded by Zm00037ab081080
4. cyclic pyranopterin phosphate + 2 thiocarboxylated [small subunit of molybdopterin synthase] + H2O => molybdopterin + 2 small subunit of molybdopterin synthase + 3 H+ (EC 2.8.1.12)
   enzyme: molybdopterin synthase, encoded by Zm00037ab210300
   follows step 1
5. a small subunit of molybdopterin synthase + ATP + H+ => a carboxy-adenylated [small subunit of molybdopterin synthase] + diphosphate (EC 2.7.7.80)
   enzyme: molybdopterin-synthase adenylyltransferase, encoded by Zm00037ab074900, Zm00037ab074910, Zm00037ab190400, Zm00037ab379450
6. adenylyl-molybdopterin + molybdate + H+ => MoO2-molybdopterin cofactor + AMP + H2O (EC 2.10.1.1)
   enzyme: molybdopterin molybdotransferase, encoded by Zm00037ab067650, Zm00037ab437540

Genes (9): Zm00037ab074900, Zm00037ab074910, Zm00037ab190400, Zm00037ab379450, Zm00037ab081080, Zm00037ab247270, Zm00037ab210300, Zm00037ab067650, Zm00037ab437540

Pathway name: molybdenum cofactor biosynthesis

Identifier: PWY-6823
Pathway class: Molybdenum-Containing Cofactor Biosynthesis
Linked pathways: molybdopterin -> molybdenum cofactor biosynthesis
Evidence in the reference record: experimental

Summary (from the reference record of this pathway):
General Background The transition element molybdenum (Mo) has been long known as an essential micronutrient across the kingdoms of plants, animals, fungi and bacteria. However, molybdate itself is catalytically inactive and, with the exception of bacterial nitrogenase, needs to be activated through complexation by a special cofactor. There are several molybdenum cofactors, including molybdopterin (MPT), guanylyl molybdenum cofactor (MGD), cytidylyl molybdenum cofactor, or others [PMID 1587808]. The chemical nature and biosynthesis of molybdenum cofactors have been investigated in detail in bacteria [PMID 7836363, 8514783, 8514782, 1587808, 14761975] and plants [PMID 16669776, 16784786, 12147719, 16234918, 9421926]. All of the different cofactors are synthesized from molybdopterin (MPT). The variability of the molybdenum cofactors found in bacteria is achieved by the attachment of GMP, AMP, IMP, or CMP to the phosphate group of MPT. The MPT structure is conserved in all organisms and it has been demonstrated that its biosynthesis is preserved in bacteria and plants alike. It is produced from GTP via cyclic pyranopterin monophosphate (precursor Z) in two steps catalyzed by cyclic pyranopterin monophosphate synthase and molybdopterin synthase [PMID 7890743]. The small subunits of MPT synthases from different organisms (such as the bacterial MoaD protein) contain a double glycine motif at the C terminus. The free carboxylate group of the terminal glycine is activated by an accessory protein (MoeB in bacteria, MOCS3 in humans and Cnx5 in plants) to a carboxy-adenylate form, which is then sulfurylated by a sulfurase, resulting in a thiocarboxylate. Each small subunit in the complex donates the sulfur atom of the thiocarboxylate to cyclic pyranopterin monophosphate, resulting in formation of molybdopterin [PMID 11459846]. The insertion of Mo into molybdopterin, forming the biologically active prosthetic group, is catalyzed in eukaryotes by a multifunctional two-domain protein. The protein first activates molybdopterin to adenylyl-molybdopterin [PMID 15504727, 9341109, 11554796, 12590921, 10823911] and then inserts molybdate into the cofactor in a step that involves AMP cleavage [PMID 16636046, 15504727]. In a somewhat analogous manner, in Escherichia coli the MoeA protein mediates ligation of Mo to molybdopterin while the MogA protein enhances this process in an ATP-dependent manner [PMID 17198377]. The insertion of Mo coincides with the release of copper bound to the molybdopterin dithiolate sulfur [PMID 15306815] which seems to play a more stabilizing role of MPT-AMP than being actively involved in Mo insertion [PMID 16636046]. About This Pathway A difference between the prokaryotic and eukaryotic pathways occurs early in the pathway. In the bacterial pathway, the cysteine desulfurase (IscS) transfers a sulfur atom from L-cysteine directly to the small subunit of the MPT synthase, MoaD. In the eukaryotic pathway the sulfur from L-cysteine is first transferred to a cysteine desulfurylase (NFS1) [PMID 18650437], which transfers it to the sulfurylase domain of MOCS3. The latter transfers the sulfur to the small subunit of the molybdopterin synthase. Other differences between the two pathways are at the enzyme level. Some of the eukaryotic enzymes are fusion proteins with two functional domains, each catalyzing a different step in the pathway, while the bacterial proteins are single domain enzymes and catalyze only a single step.
